One subsystem of EMBL GEMs Bacillus niameyensis SIT3, a genome-scale metabolic model of Bacillus niameyensis SIT3: 7 reactions.
The model file names no subsystems; reactions are grouped by the subsystem or pathway that their identifiers have in BiGG, VMH, KEGG or MetaCyc, so a group may be only a fragment of its pathway.

1. FAO11
   ATP + 8 CoA + 6 FAD + 7 H2O + Hexadecenoate (n-C16:1) + 7 NAD+ -> 8 Acetyl-CoA + AMP + 6 FADH2 + 7 H+ + 7 NADH + Diphosphate  (cytosol)

2. Fatty acid synthase  n C120, EC 2.3.1.85
   Decanoate (n-C10:0) + 3 H+ + Malonyl-CoA + 2 NADPH -> CO2 + CoA + Dodecanoate (n-C12:0) + H2O + 2 NADP+  (cytosol)

3. Fatty acid synthase  n C140, EC 2.3.1.85
   Dodecanoate (n-C12:0) + 3 H+ + Malonyl-CoA + 2 NADPH -> CO2 + CoA + H2O + 2 NADP+ + Tetradecanoate (n-C14:0)  (cytosol)

4. Fatty acid oxidation (tetradecanoate)
   ATP + 7 CoA + 6 FAD + 6 H2O + 6 NAD+ + Tetradecanoate (n-C14:0) -> 7 Acetyl-CoA + AMP + 6 FADH2 + 6 H+ + 6 NADH + Diphosphate  (cytosol)

5. PLCD
   H2O + Phosphatidyl 1D myo inositol -> 1,2-Diacyl-sn-glycerol (dihexadecanoyl, n-C16:0) + H+ + 1D-myo-Inositol 1-phosphate  (cytosol)

6. PLIPA1E160, EC 3.1.1.32
   H2O + Phosphatidylethanolamine (dihexadecanoyl, n-C16:0) -> 2-Acyl-sn-glycero-3-phosphoethanolamine (n-C16:0) + H+ + Hexadecanoate (n-C16:0)  (cytosol)

7. PLIPA1E180, EC 3.1.1.32
   H2O + Phosphatidylethanolamine (dioctadecanoyl, n-C18:0) -> 2-Acyl-sn-glycero-3-phosphoethanolamine (n-C18:0) + H+ + Octadecanoate (n-C18:0)  (cytosol)

Subsystem: Fatty Acid Metabolism